One subsystem of EMBL GEMs Bacillus alkalitelluris DSM 16976, a genome-scale metabolic model of Bacillus alkalitelluris DSM 16976: 3 reactions and 2 genes.
The model file names no subsystems; reactions are grouped by the subsystem or pathway that their identifiers have in BiGG, VMH, KEGG or MetaCyc, so a group may be only a fragment of its pathway.

1. Adenosine 5'-phosphosulfate reductase;, EC 1.8.4.10
   Adenosine 5'-phosphosulfate + Reduced thioredoxin -> AMP + 2 H+ + Sulfite + Oxidized thioredoxin  (cytosol)
   Genes: WP_078546823.1

2. FMNH2 dependent monooxygenase
   Reduced FMN + O2 + Taurine -> Aminoacetaldehyde + FMN + H+ + H2O + Sulfite  (cytosol)

3. Aminoacetaldehyde oxidation
   Aminoacetaldehyde + H2O + NAD+ -> Glycine + 2 H+ + NADH  (cytosol)
   Genes: WP_078547893.1

Subsystem: Sulfur metabolism